One subsystem of AGORA2 Selenomonas flueggei ATCC 43531, a genome-scale metabolic model of Selenomonas flueggei ATCC 43531, version 2.01: 91 reactions and 9 genes.

1. 14-methyl-hexa-decanoyl-ACP[acyl-carrier-protein] transferase, EC 2.3.1.180
   14-methyl-hexa-decanoyl-ACP + CoA <=> acyl carrier protein + fa12coa,Anteiso-C17:0 CoA Anteisoheptadecanoyl-CoA  (cytosol)
   Genes: HMPREF0908_RS01010

2. 2-methylbutanoyl-CoA[acyl-carrier-protein] transferase, EC 2.3.1.180
   2-methylbutanoyl-CoA(4-) + acyl carrier protein <=> 2-methylbutanoyl-ACP,2-methylbutyryl-ACP + CoA  (cytosol)
   Genes: HMPREF0908_RS01010

3. 12-methyl-tetra-decanoyl-ACP[acyl-carrier-protein] transferase, EC 2.3.1.180
   12-methyl-tetra-decanoyl-ACP + CoA <=> acyl carrier protein + fa4coa,Anteiso-C15:0 CoA Anteisopentadecanoyl-CoA  (cytosol)
   Genes: HMPREF0908_RS01010

4. 2-methylpropionyl-CoA[acyl-carrier-protein] transferase, EC 2.3.1.180
   acyl carrier protein + isobutyryl-CoA(4-) <=> 2-methylpropionyl-ACP,isobutyryl-ACP + CoA  (cytosol)
   Genes: HMPREF0908_RS01010

5. 14-methyl-pentadecanoyl-ACP[acyl-carrier-protein] transferase, EC 2.3.1.180
   14-methyl-pentadecanoyl-ACP + CoA <=> acyl carrier protein + fa6coa,Iso-C16:0 CoA Isohexadecanoyl-CoA  (cytosol)
   Genes: HMPREF0908_RS01010

6. 15-methyl-hexa-decanoyl-ACP[acyl-carrier-protein] transferase, EC 2.3.1.180
   15-methyl-hexa-decanoyl-ACP + CoA <=> acyl carrier protein + fa11coa, Iso-C17:0 CoA Isoheptadecanoyl-CoA  (cytosol)
   Genes: HMPREF0908_RS01010

7. 13-methyl-tetra-decanoyl-ACP[acyl-carrier-protein] transferase, EC 2.3.1.180
   13-methyl-tetra-decanoyl-ACP + CoA <=> acyl carrier protein + fa3coa,Iso-C15:0 CoA Isopentadecanoyl-CoA  (cytosol)
   Genes: HMPREF0908_RS01010

8. 12-methyl-tridecanoyl-ACP[acyl-carrier-protein] transferase, EC 2.3.1.180
   12-methyl-tridecanoyl-ACP + CoA <=> acyl carrier protein + fa1coa,Iso-C14:0 CoA Isotetradecanoyl-CoA  (cytosol)
   Genes: HMPREF0908_RS01010

9. 3-methylbutanoyl-CoA[acyl-carrier-protein] transferase, EC 2.3.1.180
   acyl carrier protein + Isovaleryl-CoA <=> 3-methylbutanoyl-ACP,isovaleryl-ACP + CoA  (cytosol)
   Genes: HMPREF0908_RS01010

10. hexadecanoyl-ACP[acyl-carrier-protein] transferase, EC 2.3.1.180
   CoA + Palmitoyl-ACP (n-C16:0ACP) <=> acyl carrier protein + Palmitoyl-CoA (n-C16:0CoA)  (cytosol)
   Genes: HMPREF0908_RS01010

11. stearyl-ACP[acyl-carrier-protein] transferase, EC 2.3.1.180
   CoA + Octadecanoyl-ACP (n-C18:0ACP) <=> acyl carrier protein + Stearoyl-CoA (n-C18:0CoA)  (cytosol)
   Genes: HMPREF0908_RS01010

12. tetradecanoyl-ACP[acyl-carrier-protein] transferase, EC 2.3.1.180
   CoA + Myristoyl-ACP (n-C14:0ACP) <=> acyl carrier protein + Tetradecanoyl-CoA (n-C14:0CoA)  (cytosol)
   Genes: HMPREF0908_RS01010

13. myristoyl-1-acylglycerol-3-phosphate O-acyltransferase, EC 2.3.1.51
   1-tetradecanoyl-sn-glycerol 3-phosphate + Tetradecanoyl-CoA (n-C14:0CoA) => CoA + 1,2-ditetradecanoyl-sn-glycerol 3-phosphate  (cytosol)
   Genes: HMPREF0908_RS01380

14. CDP-diacylglycerol synthetase (n-C14:0), EC 2.7.7.41
   CTP + H+ + 1,2-ditetradecanoyl-sn-glycerol 3-phosphate => CDP-1,2-ditetradecanoylglycerol + Diphosphate  (cytosol)
   Genes: HMPREF0908_RS00065

15. Phosphatidylserine syntase (n-C14:0), EC 2.7.8.8
   CDP-1,2-ditetradecanoylglycerol + L-serine => CMP + H+ + phosphatidylserine (ditetradecanoyl, n-C14:0)  (cytosol)
   Genes: HMPREF0908_RS10200

16. Phosphatidylserine decarboxylase (n-C14:0), EC 4.1.1.65
   H+ + phosphatidylserine (ditetradecanoyl, n-C14:0) => CO2 + phosphatidylethanolamine (ditetradecanoyl, n-C14:0)  (cytosol)
   Genes: HMPREF0908_RS10205

17. stearoyl-1-acylglycerol-3-phosphate O-acyltransferase, EC 2.3.1.51
   1-octadecanoyl-sn-glycerol 3-phosphate + Stearoyl-CoA (n-C18:0CoA) => CoA + 1,2-dioctadecanoyl-sn-glycerol 3-phosphate  (cytosol)
   Genes: HMPREF0908_RS01380

18. cardiolipin hydrolase periplasm n C18 0
   H+ + 1,2-dioctadecanoyl-sn-glycerol 3-phosphate + Phosphatidylglycerol (dioctadecanoyl, n-C18:0) => cardiolipin (tetraoctadecanoyl, n-C18:0) + H2O  (cytosol)

19. stearoyl-cardiolipin synthase, EC 2.7.8.-
   2 Phosphatidylglycerol (dioctadecanoyl, n-C18:0) <=> cardiolipin (tetraoctadecanoyl, n-C18:0) + Glycerol  (cytosol)

20. anteisoheptadecanoyl-cardiolipin synthase, EC 2.7.8.-
   2 Phosphatidylglycerol (14-methyl-hexadecanoyl, anteiso-C17) <=> cardiolipin (14-methyl-hexadecanoyl, anteiso-C17) + Glycerol  (cytosol)

21. isoheptadecanoyl-cardiolipin synthase, EC 2.7.8.-
   2 Phosphatidylglycerol (15-methyl-hexadecanoyl, iso-C17) <=> cardiolipin (15-methyl-hexadecanoyl, iso-C17) + Glycerol  (cytosol)

22. CDP-diacylglycerol synthetase (n-C18:0), EC 2.7.7.41
   CTP + H+ + 1,2-dioctadecanoyl-sn-glycerol 3-phosphate => CDP-1,2-dioctadecanoylglycerol + Diphosphate  (cytosol)
   Genes: HMPREF0908_RS00065

23. Phosphatidylserine syntase (n-C18:0), EC 2.7.8.8
   CDP-1,2-dioctadecanoylglycerol + L-serine => CMP + H+ + phosphatidylserine (dioctadecanoyl, n-C18:0)  (cytosol)
   Genes: HMPREF0908_RS10200

24. Phosphatidylserine decarboxylase (n-C18:0), EC 4.1.1.65
   H+ + phosphatidylserine (dioctadecanoyl, n-C18:0) => CO2 + phosphatidylethanolamine (dioctadecanoyl, n-C18:0)  (cytosol)
   Genes: HMPREF0908_RS10205

25. palmitoyl-1-acylglycerol-3-phosphate O-acyltransferase, EC 2.3.1.51
   1-hexadecanoyl-sn-glycerol 3-phosphate + Palmitoyl-CoA (n-C16:0CoA) => CoA + 1,2-dihexadecanoyl-sn-glycerol 3-phosphate  (cytosol)
   Genes: HMPREF0908_RS01380

26. CDP-diacylglycerol synthetase (n-C16:0), EC 2.7.7.41
   CTP + H+ + 1,2-dihexadecanoyl-sn-glycerol 3-phosphate => CDP-1,2-dihexadecanoylglycerol + Diphosphate  (cytosol)
   Genes: HMPREF0908_RS00065

27. Phosphatidylserine syntase (n-C16:0), EC 2.7.8.8
   CDP-1,2-dihexadecanoylglycerol + L-serine => CMP + H+ + phosphatidylserine (dihexadecanoyl, n-C16:0)  (cytosol)
   Genes: HMPREF0908_RS10200

28. Phosphatidylserine decarboxylase (n-C16:0), EC 4.1.1.65
   H+ + phosphatidylserine (dihexadecanoyl, n-C16:0) => CO2 + phosphatidylethanolamine (dihexadecanoyl, n-C16:0)  (cytosol)
   Genes: HMPREF0908_RS10205

29. isotetradecanoyl-1-acylglycerol-3-phosphate O-acyltransferase, EC 2.3.1.51
   1-isotetradecanoyl-sn-glycerol 3-phosphate (12-methyl-tridecanoyl, iso-C14) + fa1coa,Iso-C14:0 CoA Isotetradecanoyl-CoA => CoA + H+ + 1,2-diisotetradecanoyl-sn-glycerol 3-phosphate (12-methyl-tridecanoyl, iso-C14)  (cytosol)
   Genes: HMPREF0908_RS01380

30. isotetradecanoyl-phosphatidate cytidylyltransferase, EC 2.7.7.41
   CTP + H+ + 1,2-diisotetradecanoyl-sn-glycerol 3-phosphate (12-methyl-tridecanoyl, iso-C14) => CDP-1,2-diisotetradecanoylglycerol (12-methyl-tridecanoyl, iso-C14) + Diphosphate  (cytosol)
   Genes: HMPREF0908_RS00065

31. isotetradecanoyl-CDPdiacylglycerol-serine O-phosphatidyltransferase, EC 2.7.8.8
   CDP-1,2-diisotetradecanoylglycerol (12-methyl-tridecanoyl, iso-C14) + L-serine => CMP + H+ + Phosphatidylserine (12-methyl-tridecanoyl, iso-C14)  (cytosol)
   Genes: HMPREF0908_RS10200

32. isotetradecanoyl-phosphatidylserine decarboxylase, EC 4.1.1.65
   H+ + Phosphatidylserine (12-methyl-tridecanoyl, iso-C14) => CO2 + Phosphatidylethanolamine (12-methyl-tridecanoyl, iso-C14)  (cytosol)
   Genes: HMPREF0908_RS10205

33. isotetradecanoyl-glycerol-3-phosphate O-acyltransferase, EC 2.3.1.15
   Glycerol 3-phosphate + H+ + fa1coa,Iso-C14:0 CoA Isotetradecanoyl-CoA => 1-isotetradecanoyl-sn-glycerol 3-phosphate (12-methyl-tridecanoyl, iso-C14) + CoA  (cytosol)
   Genes: HMPREF0908_RS01025 and HMPREF0908_RS01365

34. isopentadecanoyl-1-acylglycerol-3-phosphate O-acyltransferase, EC 2.3.1.51
   1-isopentadecanoyl-sn-glycerol 3-phosphate (13-methyl-tetradecanoyl, iso-C15) + fa3coa,Iso-C15:0 CoA Isopentadecanoyl-CoA => CoA + H+ + 1,2-diisopentadecanoyl-sn-glycerol 3-phosphate (13-methyl-tetradecanoyl, iso-C15)  (cytosol)
   Genes: HMPREF0908_RS01380

35. isopentadecanoyl-phosphatidate cytidylyltransferase, EC 2.7.7.41
   CTP + H+ + 1,2-diisopentadecanoyl-sn-glycerol 3-phosphate (13-methyl-tetradecanoyl, iso-C15) => CDP-1,2-diisopentadecanoylglycerol (13-methyl-tetradecanoyl, iso-C15) + Diphosphate  (cytosol)
   Genes: HMPREF0908_RS00065

36. isopentadecanoyl-CDPdiacylglycerol-serine O-phosphatidyltransferase, EC 2.7.8.8
   CDP-1,2-diisopentadecanoylglycerol (13-methyl-tetradecanoyl, iso-C15) + L-serine => CMP + H+ + Phosphatidylserine (13-methyl-tetradecanoyl, iso-C15)  (cytosol)
   Genes: HMPREF0908_RS10200

37. isopentadecanoyl-phosphatidylserine decarboxylase, EC 4.1.1.65
   H+ + Phosphatidylserine (13-methyl-tetradecanoyl, iso-C15) => CO2 + Phosphatidylethanolamine (13-methyl-tetradecanoyl, iso-C15)  (cytosol)
   Genes: HMPREF0908_RS10205

38. isopentadecanoyl-glycerol-3-phosphate O-acyltransferase, EC 2.3.1.15
   Glycerol 3-phosphate + H+ + fa3coa,Iso-C15:0 CoA Isopentadecanoyl-CoA => 1-isopentadecanoyl-sn-glycerol 3-phosphate (13-methyl-tetradecanoyl, iso-C15) + CoA  (cytosol)
   Genes: HMPREF0908_RS01365 and HMPREF0908_RS01025

39. isoheptadecanoyl-1-acylglycerol-3-phosphate O-acyltransferase, EC 2.3.1.51
   1-isoheptadecanoyl-sn-glycerol 3-phosphate (15-methyl-hexadecanoyl, iso-C17) + fa11coa, Iso-C17:0 CoA Isoheptadecanoyl-CoA => CoA + 1,2-diisoheptadecanoyl-sn-glycerol 3-phosphate (15-methyl-hexadecanoyl, iso-C17)  (cytosol)
   Genes: HMPREF0908_RS01380

40. isoheptadecanoyl-phosphatidate cytidylyltransferase, EC 2.7.7.41
   CTP + H+ + 1,2-diisoheptadecanoyl-sn-glycerol 3-phosphate (15-methyl-hexadecanoyl, iso-C17) => CDP-1,2-diisoheptadecanoylglycerol (15-methyl-hexadecanoyl, iso-C17) + Diphosphate  (cytosol)
   Genes: HMPREF0908_RS00065

41. isoheptadecanoyl-CDPdiacylglycerolsn-glycerol-3-phosphate 3-phosphatidyltransferase, EC 2.7.8.5
   CDP-1,2-diisoheptadecanoylglycerol (15-methyl-hexadecanoyl, iso-C17) + Glycerol 3-phosphate => CMP + H+ + Phosphatidylglycerophosphate (15-methyl-hexadecanoyl, iso-C17)  (cytosol)

42. isoheptadecanoyl-Phosphatidylglycerophosphate phosphohydrolase, EC 3.1.3.27
   H2O + Phosphatidylglycerophosphate (15-methyl-hexadecanoyl, iso-C17) => Phosphatidylglycerol (15-methyl-hexadecanoyl, iso-C17) + phosphate  (cytosol)

43. isoheptadecanoyl-CDPdiacylglycerol-serine O-phosphatidyltransferase, EC 2.7.8.8
   CDP-1,2-diisoheptadecanoylglycerol (15-methyl-hexadecanoyl, iso-C17) + L-serine => CMP + H+ + Phosphatidylserine (15-methyl-hexadecanoyl, iso-C17)  (cytosol)
   Genes: HMPREF0908_RS10200

44. isoheptadecanoyl-phosphatidylserine decarboxylase, EC 4.1.1.65
   H+ + Phosphatidylserine (15-methyl-hexadecanoyl, iso-C17) => CO2 + Phosphatidylethanolamine (15-methyl-hexadecanoyl, iso-C17)  (cytosol)
   Genes: HMPREF0908_RS10205

45. isoheptadecanoyl-glycerol-3-phosphate O-acyltransferase, EC 2.3.1.15
   Glycerol 3-phosphate + fa11coa, Iso-C17:0 CoA Isoheptadecanoyl-CoA => 1-isoheptadecanoyl-sn-glycerol 3-phosphate (15-methyl-hexadecanoyl, iso-C17) + CoA  (cytosol)
   Genes: HMPREF0908_RS01365 and HMPREF0908_RS01025

46. isohexadecanoyl-1-acylglycerol-3-phosphate O-acyltransferase, EC 2.3.1.51
   1-isohexadecanoyl-sn-glycerol 3-phosphate (14-methyl-pentadecanoyl, iso-C16) + fa6coa,Iso-C16:0 CoA Isohexadecanoyl-CoA => CoA + H+ + 1,2-diisohexadecanoyl-sn-glycerol 3-phosphate (14-methyl-pentadecanoyl, iso-C16)  (cytosol)
   Genes: HMPREF0908_RS01380

47. isohexadecanoyl-phosphatidate cytidylyltransferase, EC 2.7.7.41
   CTP + H+ + 1,2-diisohexadecanoyl-sn-glycerol 3-phosphate (14-methyl-pentadecanoyl, iso-C16) => CDP-1,2-diisohexadecanoylglycerol (14-methyl-pentadecanoyl, iso-C16) + Diphosphate  (cytosol)
   Genes: HMPREF0908_RS00065

48. isohexadecanoyl-CDPdiacylglycerol-serine O-phosphatidyltransferase, EC 2.7.8.8
   CDP-1,2-diisohexadecanoylglycerol (14-methyl-pentadecanoyl, iso-C16) + L-serine => CMP + H+ + Phosphatidylserine (14-methyl-pentadecanoyl, iso-C16)  (cytosol)
   Genes: HMPREF0908_RS10200

49. isohexadecanoyl-phosphatidylserine decarboxylase, EC 4.1.1.65
   H+ + Phosphatidylserine (14-methyl-pentadecanoyl, iso-C16) => CO2 + Phosphatidylethanolamine (14-methyl-pentadecanoyl, iso-C16)  (cytosol)
   Genes: HMPREF0908_RS10205

50. isohexadecanoyl-glycerol-3-phosphate O-acyltransferase, EC 2.3.1.15
   Glycerol 3-phosphate + H+ + fa6coa,Iso-C16:0 CoA Isohexadecanoyl-CoA => 1-isohexadecanoyl-sn-glycerol 3-phosphate (14-methyl-pentadecanoyl, iso-C16) + CoA  (cytosol)
   Genes: HMPREF0908_RS01025 and HMPREF0908_RS01365

51. anteisopentadecanoyl-1-acylglycerol-3-phosphate O-acyltransferase, EC 2.3.1.51
   1-anteisopentadecanoyl-sn-glycerol 3-phosphate (12-methyl-tetradecanoyl, anteiso-C15) + fa4coa,Anteiso-C15:0 CoA Anteisopentadecanoyl-CoA => CoA + H+ + 1,2-dianteisopentadecanoyl-sn-glycerol 3-phosphate (12-methyl-tetradecanoyl, anteiso-C15)  (cytosol)
   Genes: HMPREF0908_RS01380

52. anteisopentadecanoyl-phosphatidate cytidylyltransferase, EC 2.7.7.41
   CTP + H+ + 1,2-dianteisopentadecanoyl-sn-glycerol 3-phosphate (12-methyl-tetradecanoyl, anteiso-C15) => CDP-1,2-dianteisopentadecanoylglycerol (12-methyl-tetradecanoyl, anteiso-C15) + Diphosphate  (cytosol)
   Genes: HMPREF0908_RS00065

53. anteisopentadecanoyl-CDPdiacylglycerol-serine O-phosphatidyltransferase, EC 2.7.8.8
   CDP-1,2-dianteisopentadecanoylglycerol (12-methyl-tetradecanoyl, anteiso-C15) + L-serine => CMP + H+ + Phosphatidylserine (12-methyl-tetradecanoyl, anteiso-C15)  (cytosol)
   Genes: HMPREF0908_RS10200

54. anteisopentadecanoyl-phosphatidylserine decarboxylase, EC 4.1.1.65
   H+ + Phosphatidylserine (12-methyl-tetradecanoyl, anteiso-C15) => CO2 + Phosphatidylethanolamine (12-methyl-tetradecanoyl, anteiso-C15)  (cytosol)
   Genes: HMPREF0908_RS10205

55. anteisopentadecanoyl-glycerol-3-phosphate O-acyltransferase, EC 2.3.1.15
   fa4coa,Anteiso-C15:0 CoA Anteisopentadecanoyl-CoA + Glycerol 3-phosphate + H+ => 1-anteisopentadecanoyl-sn-glycerol 3-phosphate (12-methyl-tetradecanoyl, anteiso-C15) + CoA  (cytosol)
   Genes: HMPREF0908_RS01365 and HMPREF0908_RS01025

56. anteisoheptadecanoyl-1-acylglycerol-3-phosphate O-acyltransferase, EC 2.3.1.51
   1-anteisoheptadecanoyl-sn-glycerol 3-phosphate (14-methyl-hexadecanoyl, anteiso-C17) + fa12coa,Anteiso-C17:0 CoA Anteisoheptadecanoyl-CoA => CoA + 1,2-dianteisoheptadecanoyl-sn-glycerol 3-phosphate (14-methyl-hexadecanoyl, anteiso-C17)  (cytosol)
   Genes: HMPREF0908_RS01380

57. anteisoheptadecanoyl-phosphatidate cytidylyltransferase, EC 2.7.7.41
   CTP + H+ + 1,2-dianteisoheptadecanoyl-sn-glycerol 3-phosphate (14-methyl-hexadecanoyl, anteiso-C17) => CDP-1,2-dianteisoheptadecanoylglycerol (14-methyl-hexadecanoyl, anteiso-C17) + Diphosphate  (cytosol)
   Genes: HMPREF0908_RS00065

58. anteisoheptadecanoyl-CDPdiacylglycerolsn-glycerol-3-phosphate 3-phosphatidyltransferase, EC 2.7.8.5
   CDP-1,2-dianteisoheptadecanoylglycerol (14-methyl-hexadecanoyl, anteiso-C17) + Glycerol 3-phosphate => CMP + H+ + Phosphatidylglycerophosphate (14-methyl-hexadecanoyl, anteiso-C17)  (cytosol)

59. anteisoheptadecanoyl-Phosphatidylglycerophosphate phosphohydrolase, EC 3.1.3.27
   H2O + Phosphatidylglycerophosphate (14-methyl-hexadecanoyl, anteiso-C17) => Phosphatidylglycerol (14-methyl-hexadecanoyl, anteiso-C17) + phosphate  (cytosol)

60. anteisoheptadecanoyl-CDPdiacylglycerol-serine O-phosphatidyltransferase, EC 2.7.8.8
   CDP-1,2-dianteisoheptadecanoylglycerol (14-methyl-hexadecanoyl, anteiso-C17) + L-serine => CMP + H+ + Phosphatidylserine (14-methyl-hexadecanoyl, anteiso-C17)  (cytosol)
   Genes: HMPREF0908_RS10200

61. anteisoheptadecanoyl-phosphatidylserine decarboxylase, EC 4.1.1.65
   H+ + Phosphatidylserine (14-methyl-hexadecanoyl, anteiso-C17) => CO2 + Phosphatidylethanolamine (14-methyl-hexadecanoyl, anteiso-C17)  (cytosol)
   Genes: HMPREF0908_RS10205

62. anteisoheptadecanoyl-glycerol-3-phosphate O-acyltransferase, EC 2.3.1.15
   fa12coa,Anteiso-C17:0 CoA Anteisoheptadecanoyl-CoA + Glycerol 3-phosphate => 1-anteisoheptadecanoyl-sn-glycerol 3-phosphate (14-methyl-hexadecanoyl, anteiso-C17) + CoA  (cytosol)
   Genes: HMPREF0908_RS01025 and HMPREF0908_RS01365

63. dihydroxyacetone kinase, EC 2.7.1.29
   ATP + glycerone => ADP + Dihydroxyacetone phosphate + H+  (cytosol)
   Genes: HMPREF0908_RS06570

64. Glycerol-3-Phosphate Dehydrogenase (NAD), EC 1.1.1.94
   Glycerol 3-phosphate + NAD+ <=> Dihydroxyacetone phosphate + H+ + NADH  (cytosol)
   Genes: HMPREF0908_RS00890

65. glycerol-3-phosphate acyltransferase (C12:0), EC 2.3.1.15
   Dodecanoyl-ACP (n-C12:0ACP) + Glycerol 3-phosphate => 1-acyl-sn-glycerol 3-phosphate(2-) + acyl carrier protein  (cytosol)
   Genes: HMPREF0908_RS01025 and HMPREF0908_RS01365

66. 1-tetradecanoyl-sn-glycerol 3-phosphate O-acyltransferase (n-C12:0), EC 2.3.1.51
   1-acyl-sn-glycerol 3-phosphate(2-) + Dodecanoyl-ACP (n-C12:0ACP) => acyl carrier protein + 1,2-didodecanoyl-sn-glycerol 3-phosphate  (cytosol)
   Genes: HMPREF0908_RS01380

67. CDP-diacylglycerol synthetase (n-C12:0), EC 2.7.7.41
   CTP + H+ + 1,2-didodecanoyl-sn-glycerol 3-phosphate => CDP-1,2-didodecanoylglycerol + Diphosphate  (cytosol)
   Genes: HMPREF0908_RS00065

68. Phosphatidylserine syntase (n-C12:0), EC 2.7.8.8
   CDP-1,2-didodecanoylglycerol + L-serine => CMP + H+ + phosphatidylserine (didodecanoyl, n-C12:0)  (cytosol)
   Genes: HMPREF0908_RS10200

69. Phosphatidylserine decarboxylase (n-C12:0), EC 4.1.1.65
   H+ + phosphatidylserine (didodecanoyl, n-C12:0) => CO2 + phosphatidylethanolamine (didodecanoyl, n-C12:0)  (cytosol)
   Genes: HMPREF0908_RS10205

70. glycerol-3-phosphate acyltransferase (C14:0), EC 2.3.1.15
   Glycerol 3-phosphate + Myristoyl-ACP (n-C14:0ACP) => 1-tetradecanoyl-sn-glycerol 3-phosphate + acyl carrier protein  (cytosol)
   Genes: HMPREF0908_RS01025 and HMPREF0908_RS01365

71. 1-tetradecanoyl-sn-glycerol 3-phosphate O-acyltransferase (n-C14:0), EC 2.3.1.51
   1-tetradecanoyl-sn-glycerol 3-phosphate + Myristoyl-ACP (n-C14:0ACP) => acyl carrier protein + 1,2-ditetradecanoyl-sn-glycerol 3-phosphate  (cytosol)
   Genes: HMPREF0908_RS01380

72. glycerol-3-phosphate acyltransferase (C14:1), EC 2.3.1.15
   Glycerol 3-phosphate + cis-tetradec-7-enoyl-[acyl-carrier protein] (n-C14:1) => 1-tetradec-7-enoyl-sn-glycerol 3-phosphate + acyl carrier protein  (cytosol)
   Genes: HMPREF0908_RS01365 and HMPREF0908_RS01025

73. 1-tetradec-7-enoyl-sn-glycerol 3-phosphate O-acyltransferase (n-C14:1), EC 2.3.1.51
   1-tetradec-7-enoyl-sn-glycerol 3-phosphate + cis-tetradec-7-enoyl-[acyl-carrier protein] (n-C14:1) => acyl carrier protein + 1,2-ditetradec-7-enoyl-sn-glycerol 3-phosphate  (cytosol)
   Genes: HMPREF0908_RS01380

74. CDP-diacylglycerol synthetase (n-C14:1), EC 2.7.7.41
   CTP + H+ + 1,2-ditetradec-7-enoyl-sn-glycerol 3-phosphate => CDP-1,2-ditetradec-7-enoylglycerol + Diphosphate  (cytosol)
   Genes: HMPREF0908_RS00065

75. Phosphatidylserine syntase (n-C14:1), EC 2.7.8.8
   CDP-1,2-ditetradec-7-enoylglycerol + L-serine => CMP + H+ + phosphatidylserine (ditetradec-7-enoyl, n-C14:1)  (cytosol)
   Genes: HMPREF0908_RS10200

76. Phosphatidylserine decarboxylase (n-C14:1), EC 4.1.1.65
   H+ + phosphatidylserine (ditetradec-7-enoyl, n-C14:1) => CO2 + phosphatidylethanolamine (ditetradec-7-enoyl, n-C14:1)  (cytosol)
   Genes: HMPREF0908_RS10205

77. glycerol-3-phosphate acyltransferase (C16:0), EC 2.3.1.15
   Glycerol 3-phosphate + Palmitoyl-ACP (n-C16:0ACP) => 1-hexadecanoyl-sn-glycerol 3-phosphate + acyl carrier protein  (cytosol)
   Genes: HMPREF0908_RS01365 and HMPREF0908_RS01025

78. 1-hexadecanoyl-sn-glycerol 3-phosphate O-acyltransferase (n-C16:0), EC 2.3.1.51
   1-hexadecanoyl-sn-glycerol 3-phosphate + Palmitoyl-ACP (n-C16:0ACP) => acyl carrier protein + 1,2-dihexadecanoyl-sn-glycerol 3-phosphate  (cytosol)
   Genes: HMPREF0908_RS01380

79. glycerol-3-phosphate acyltransferase (C16:1), EC 2.3.1.15
   Glycerol 3-phosphate + cis-hexadec-9-enoyl-[acyl-carrier protein] (n-C16:1) => 1-hexadec-9-enoyl-sn-glycerol 3-phosphate + acyl carrier protein  (cytosol)
   Genes: HMPREF0908_RS01025 and HMPREF0908_RS01365

80. 1-hexadec-7-enoyl-sn-glycerol 3-phosphate O-acyltransferase (n-C16:1), EC 2.3.1.51
   1-hexadec-9-enoyl-sn-glycerol 3-phosphate + cis-hexadec-9-enoyl-[acyl-carrier protein] (n-C16:1) => acyl carrier protein + 1,2-dihexadec-9-enoyl-sn-glycerol 3-phosphate  (cytosol)
   Genes: HMPREF0908_RS01380

81. CDP-diacylglycerol synthetase (n-C16:1), EC 2.7.7.41
   CTP + H+ + 1,2-dihexadec-9-enoyl-sn-glycerol 3-phosphate => CDP-1,2-dihexadec-9-enoylglycerol + Diphosphate  (cytosol)
   Genes: HMPREF0908_RS00065

82. Phosphatidylserine syntase (n-C16:1), EC 2.7.8.8
   CDP-1,2-dihexadec-9-enoylglycerol + L-serine => CMP + H+ + phosphatidylserine (dihexadec-9-enoyl, n-C16:1)  (cytosol)
   Genes: HMPREF0908_RS10200

83. Phosphatidylserine decarboxylase (n-C16:1), EC 4.1.1.65
   H+ + phosphatidylserine (dihexadec-9-enoyl, n-C16:1) => CO2 + phosphatidylethanolamine (dihexadec-9enoyl, n-C16:1)  (cytosol)
   Genes: HMPREF0908_RS10205

84. glycerol-3-phosphate acyltransferase (C18:0), EC 2.3.1.15
   Glycerol 3-phosphate + Octadecanoyl-ACP (n-C18:0ACP) => 1-octadecanoyl-sn-glycerol 3-phosphate + acyl carrier protein  (cytosol)
   Genes: HMPREF0908_RS01365 and HMPREF0908_RS01025

85. 1-octadecanoyl-sn-glycerol 3-phosphate O-acyltransferase (n-C18:0), EC 2.3.1.51
   1-octadecanoyl-sn-glycerol 3-phosphate + Octadecanoyl-ACP (n-C18:0ACP) => acyl carrier protein + 1,2-dioctadecanoyl-sn-glycerol 3-phosphate  (cytosol)
   Genes: HMPREF0908_RS01380

86. glycerol-3-phosphate acyltransferase (C18:1), EC 2.3.1.15
   Glycerol 3-phosphate + cis-octadec-11-enoyl-[acyl-carrier protein] (n-C18:1) => 1-octadec-11-enoyl-sn-glycerol 3-phosphate + acyl carrier protein  (cytosol)
   Genes: HMPREF0908_RS01025 and HMPREF0908_RS01365

87. 1-octadec-7-enoyl-sn-glycerol 3-phosphate O-acyltransferase (n-C18:1), EC 2.3.1.51
   1-octadec-11-enoyl-sn-glycerol 3-phosphate + cis-octadec-11-enoyl-[acyl-carrier protein] (n-C18:1) => acyl carrier protein + 1,2-dioctadec-11-enoyl-sn-glycerol 3-phosphate  (cytosol)
   Genes: HMPREF0908_RS01380

88. CDP-diacylglycerol synthetase (n-C18:1), EC 2.7.7.41
   CTP + H+ + 1,2-dioctadec-11-enoyl-sn-glycerol 3-phosphate => CDP-1,2-dioctadec-11-enoylglycerol + Diphosphate  (cytosol)
   Genes: HMPREF0908_RS00065

89. Phosphatidylserine syntase (n-C18:1), EC 2.7.8.8
   CDP-1,2-dioctadec-11-enoylglycerol + L-serine => CMP + H+ + phosphatidylserine (dioctadec-11-enoyl, n-C18:1)  (cytosol)
   Genes: HMPREF0908_RS10200

90. Phosphatidylserine decarboxylase (n-C18:1), EC 4.1.1.65
   H+ + phosphatidylserine (dioctadec-11-enoyl, n-C18:1) => CO2 + phosphatidylethanolamine (dioctadec-11-enoyl, n-C18:1)  (cytosol)
   Genes: HMPREF0908_RS10205

91. glycerol-3-phosphate dehydrogenase (NADP), EC 1.1.1.94
   Glycerol 3-phosphate + NADP+ => Dihydroxyacetone phosphate + H+ + NADPH  (cytosol)
   Genes: HMPREF0908_RS00890

Subsystem: Glycerophospholipid metabolism